Organism: Acanthopleuribacter pedis. Proteins placed by automatic annotation (unreviewed entries).

Sub-pathway: sirohydrochlorin from precorrin-2
Step 1 of 1: precorrin-2 dehydrogenase (EC 1.3.1.76). Genes: J3U88_06680 (A0A8J7Q4V0)
  precorrin-2 + NAD(+) = sirohydrochlorin + NADH + 2 H(+) [RHEA:15613]

Pathway: siroheme biosynthesis (porphyrin-containing compound metabolism) in Acanthopleuribacter pedis.
